L-cysteine biosynthesis in Casuarius casuarius

Class: Amino-acid biosynthesis. Proteins placed by automatic annotation (unreviewed entries).

Sub-pathway: L-cysteine from L-homocysteine and L-serine
Step 2 of 2: cystathionine gamma-lyase (EC 4.4.1.1); homocysteine desulfhydrase (EC 4.4.1.2). Genes: Cth (CASCAS_R08172, A0A7K8NE09)
  L,L-cystathionine + H2O = 2-oxobutanoate + L-cysteine + NH4(+) [RHEA:14005]
  L-homoserine = 2-oxobutanoate + NH4(+) [RHEA:24923]
  L-homocysteine + H2O = 2-oxobutanoate + hydrogen sulfide + NH4(+) + H(+) [RHEA:14501]
  L-cysteine + H2O = hydrogen sulfide + pyruvate + NH4(+) + H(+) [RHEA:24931]
  L-selenocystathionine + H2O = L-selenocysteine + 2-oxobutanoate + NH4(+) [RHEA:31151]
